One subsystem of KBase model GCF_000172995.2, a genome-scale metabolic model of Halogeometricum borinquense DSM 11551: 5 reactions and 3 genes.
The model file names no subsystems; reactions are grouped by the subsystem or pathway that their identifiers have in BiGG, VMH, KEGG or MetaCyc, so a group may be only a fragment of its pathway.

- ATP + NH3 + Undecaprenyl-diphospho-N-acetylmuramoyl-(N-acetylglucosamine)-L-alanyl-gamma-D-glutamyl-L-lysyl-D-alanyl-D-alanine => ADP + Phosphate + H+ + Undecaprenyl-diphospho-N-acetylmuramoyl-(N-acetylglucosamine)-L-alanyl-D-isoglutaminyl-L-lysyl-D-alanyl-D-alanine in the cytosol. Undecaprenyl-diphospho-N-acetylmuramoyl-(N-acetylglucosamine)-L-alanyl-gamma-D-glutamyl-L-lysyl-D-alanyl-D-alanine:ammonia ligase (ADP-forming) (EC 6.3.5.-), encoded by HBOR_RS17365 and glnA2 and glnA. KEGG R05030.
- H2O + Bactoprenyl diphosphate => Phosphate + 2 H+ + Undecaprenylphosphate in the cytosol. Undecaprenyl-diphosphate phosphohydrolase (EC 3.6.1.27), no gene assigned. KEGG R05627.
- Undecaprenylphosphate + UDP-N-acetylmuramoyl-L-alanyl-D-glutamyl-6-carboxy-L-lysyl-D-alanyl- D-alanine => UMP + Undecaprenyl-diphospho-N-acetylmuramoyl-L-alanyl-D-glutamyl-meso-2-6-diaminopimeloyl-D-alanyl-D-alanine in the cytosol. UDP-N-acetylmuramoyl-L-alanyl-gamma-D-glutamyl-meso-2,6-diaminopimeloyl-D-alanyl-D-alanine:undecaprenyl-phosphate phospho-N-acetylmuramoyl-pentapeptide-transferase (EC 2.7.8.13), no gene assigned. KEGG R05630.
- UDP-N-acetylglucosamine + Undecaprenyl-diphospho-N-acetylmuramoyl-L-alanyl-D-glutamyl-meso-2-6-diaminopimeloyl-D-alanyl-D-alanine => UDP + Undecaprenyl-diphospho-N-acetylmuramoyl--N-acetylglucosamine-L-ala-D-glu-meso-2-6-diaminopimeloyl-D-ala-D-ala in the cytosol. UDP-N-acetyl-D-glucosamine:undecaprenyl-diphospho-N-acetylmuramoyl-L-alanyl-gamma-D-glutamyl-meso-2,6-diaminopimeloyl-D-alanyl-D-alanine 4-beta-N-acetylglucosaminlytransferase (EC 2.4.1.227), no gene assigned. KEGG R05032.
- ATP + NH3 + Undecaprenyl-diphospho-N-acetylmuramoyl--N-acetylglucosamine-L-ala-D-glu-meso-2-6-diaminopimeloyl-D-ala-D-ala => ADP + Phosphate + H+ + Undecaprenyl-diphospho-N-acetylmuramoyl-(N-acetylglucosamine)-L-alanyl-D-glutaminyl-meso-2,6-diaminopimeloyl-D-alanyl-D-alanine in the cytosol. Undecaprenyl-diphospho-N-acetylmuramoyl-(N-acetylglucosamine)- (EC 6.3.1.2), encoded by HBOR_RS17365 and glnA2 and glnA.

Subsystem: Peptidoglycan biosynthesis